Organism: Salvator merianae. Proteins placed by automatic annotation (unreviewed entries).

Sub-pathway: D-ribose 5-phosphate from D-ribulose 5-phosphate (non-oxidative stage)
Step 1 of 1: ribose-5-phosphate isomerase (EC 5.3.1.6). Genes: ENSSMRG00000016921.1 (A0A8D0DTZ6)
  aldehydo-D-ribose 5-phosphate = D-ribulose 5-phosphate [RHEA:14657]

Sub-pathway: D-glyceraldehyde 3-phosphate and beta-D-fructose 6-phosphate from D-ribose 5-phosphate and D-xylulose 5-phosphate (non-oxidative stage)
Step 2 of 3: transaldolase (EC 2.2.1.2). Genes: ENSSMRG00000014128.1 (A0A8D0CDJ9)
  D-sedoheptulose 7-phosphate + D-glyceraldehyde 3-phosphate = D-erythrose 4-phosphate + beta-D-fructose 6-phosphate [RHEA:17053]

Sub-pathway: D-ribulose 5-phosphate from D-glucose 6-phosphate (oxidative stage)
Step 1 of 3: glucose-6-phosphate dehydrogenase (NADP(+)) (EC 1.1.1.49); glucose-6-phosphate dehydrogenase [NAD(P)(+)] (EC 1.1.1.363). Genes: ENSSMRG00000016740.1 (A0A8D0DTD4)
  D-glucose 6-phosphate + NADP(+) = 6-phospho-D-glucono-1,5-lactone + NADPH + H(+) [RHEA:15841]
Step 2 of 3: 6-phosphogluconolactonase (EC 3.1.1.31). Genes: ENSSMRG00000000257.1 (A0A8D0AZW0)
  6-phospho-D-glucono-1,5-lactone + H2O = 6-phospho-D-gluconate + H(+) [RHEA:12556]
Step 2 of 3: 6-phosphogluconolactonase (EC 3.1.1.31); glucose-6-phosphate dehydrogenase (NADP(+)) (EC 1.1.1.49); glucose-6-phosphate dehydrogenase [NAD(P)(+)] (EC 1.1.1.363); glucose 1-dehydrogenase [NAD(P)(+)] (EC 1.1.1.47). Genes: ENSSMRG00000009819.1 (A0A8D0BXK5)
  6-phospho-D-glucono-1,5-lactone + H2O = 6-phospho-D-gluconate + H(+) [RHEA:12556]
  D-glucose 6-phosphate + NADP(+) = 6-phospho-D-glucono-1,5-lactone + NADPH + H(+) [RHEA:15841]
  D-glucose 6-phosphate + NAD(+) = 6-phospho-D-glucono-1,5-lactone + NADH + H(+) [RHEA:38215]
  D-galactose 6-phosphate + NAD(+) = 6-phospho-D-galactono-1,5-lactone + NADH + H(+) [RHEA:62076]
  D-glucose + NADP(+) = D-glucono-1,5-lactone + NADPH + H(+) [RHEA:14405]
  D-glucose + NAD(+) = D-glucono-1,5-lactone + NADH + H(+) [RHEA:14293]
  2-deoxy-D-glucose 6-phosphate + NAD(+) = 2-deoxy-6-phospho-D-glucono-1,5-lactone + NADH + H(+) [RHEA:62064]
  D-glucosamine 6-phosphate + NADP(+) = 2-amino-2-deoxy-6-phospho-D-glucono-1,5-lactone + NADPH + 2 H(+) [RHEA:62088]
  D-glucose 6-sulfate + NADP(+) = 6-sulfo-D-glucono-1,5-lactone + NADPH + H(+) [RHEA:62080]
  2-deoxy-D-glucose 6-phosphate + NADP(+) = 2-deoxy-6-phospho-D-glucono-1,5-lactone + NADPH + H(+) [RHEA:62068]
  D-galactose 6-phosphate + NADP(+) = 6-phospho-D-galactono-1,5-lactone + NADPH + H(+) [RHEA:62072]
Step 3 of 3: phosphogluconate dehydrogenase (NADP(+)-dependent, decarboxylating) (EC 1.1.1.44). Genes: ENSSMRG00000013144.1 (A0A8D0C4A0)
  6-phospho-D-gluconate + NADP(+) = D-ribulose 5-phosphate + CO2 + NADPH [RHEA:10116]

Pathway: pentose phosphate pathway (carbohydrate degradation) in Salvator merianae.
